Organism: Halocatena pleomorpha. Proteins placed by automatic annotation (unreviewed entries).

Sub-pathway: UDP from UMP (UMPK route)
Step 1 of 1: UMP kinase (EC 2.7.4.22). Genes: pyrH (EIK79_06500, A0A3P3RGW5)
  UMP + ATP = UDP + ADP [RHEA:24400]

Sub-pathway: CTP from UDP
Step 2 of 2: CTP synthase (glutamine hydrolyzing) (EC 6.3.4.2). Genes: pyrG (EIK79_02780, A0A3P3RK81)
  UTP + L-glutamine + ATP + H2O = CTP + L-glutamate + ADP + phosphate + 2 H(+) [RHEA:26426]
  L-glutamine + H2O = L-glutamate + NH4(+) [RHEA:15889]
  UTP + NH4(+) + ATP = CTP + ADP + phosphate + 2 H(+) [RHEA:16597]

Pathway: CTP biosynthesis via de novo pathway (pyrimidine metabolism) in Halocatena pleomorpha.
